Pathway: Pentose and glucuronate interconversions - Ostrinia furnacalis (Asian corn borer)
KEGG pathway ofu00040
Organism: Ostrinia furnacalis (Asian corn borer) (Eukaryotes > Animals > Insects > Lepidoptera)
Projected from a reference pathway through KEGG orthologs, so not all of it need apply to this organism.
Class: Metabolism > Carbohydrate metabolism

## Glucuronate pathway (uronate pathway) (module M00014, complete in this genome)
(1) UDP-glucose <=> UDP-glucuronate. UDP-glucose + H2O + 2 NAD+ <=> UDP-glucuronate + 2 NADH + 2 H+ (R00286, EC 1.1.1.22). Catalysed by UDPglucose 6-dehydrogenase: sgl (114353313).
(2) UDP-glucuronate <=> beta-D-Glucuronoside. UDP-glucuronate + ROH <=> UDP + beta-D-Glucuronoside (R01383, EC 2.4.1.17). Catalysed by glucuronosyltransferase: UGT42A1 (114350056), UGT44A1 (114350074), 114350091, UGT46A2 (114350341), 114352631, 114352649, 114353020, Ugt2 (114356398), 114357080, 114357096, 114357098, 114357099, 114357101, 114357102, 114357736, 114357739, 114357741, 114358082, 114358169, 114358489, 114358977, 114360715, 114360717, 114363589, 114364052, 114365421, 114365422, 114365436, UGT47A1 (114365860), 114366667, 114366669.
(3) beta-D-Glucuronoside => D-Glucuronate. H2O + beta-D-Glucuronoside <=> D-Glucuronate + Alcohol (R01478, EC 3.2.1.31). Catalysed by beta-glucuronidase: 114356996.
(4) D-Glucuronate <=> L-Gulonate. L-Gulonate + NADP+ <=> D-Glucuronate + NADPH + H+ (R01481, EC 1.1.1.2). Catalysed by alcohol dehydrogenase (NADP+): 114365854, 114365861.
(5) L-Gulonate <=> 3-Dehydro-L-gulonate. L-Gulonate + NAD+ <=> 3-Dehydro-L-gulonate + NADH + H+ (R02640, EC 1.1.1.45). Catalysed by L-gulonate 3-dehydrogenase: Had1 (114360575).
(6) 3-Dehydro-L-gulonate <=> L-Xylulose. 3-Dehydro-L-gulonate <=> L-Xylulose + CO2 (R01905, EC 4.1.1.34). Catalysed by dehydro-L-gulonate decarboxylase: 114358638.
(7) L-Xylulose <=> Xylitol. Xylitol + NADP+ <=> L-Xylulose + NADPH + H+ (R01904, EC 1.1.1.10). Catalysed by L-xylulose reductase: 114363202, 114363212.
(8) Xylitol <=> D-Xylulose. Xylitol + NAD+ <=> D-Xylulose + NADH + H+ (R01896, EC 1.1.1.14). Catalysed by L-iditol 2-dehydrogenase: 114355970, 114362012.
(9) D-Xylulose <=> D-Xylulose 5-phosphate. ATP + D-Xylulose <=> ADP + D-Xylulose 5-phosphate (R01639, EC 2.7.1.17). Catalysed by xylulokinase: 114351578, 114353406, 114362151.

## Further reactions
* D-Glucose 1-phosphate => UDP-glucose. UTP + D-Glucose 1-phosphate <=> Diphosphate + UDP-glucose (R00289, EC 2.7.7.9). Catalysed by UTP--glucose-1-phosphate uridylyltransferase: UGP (114352949).
* Xylitol <=> D-Xylose. Xylitol + NADP+ <=> D-Xylose + NADPH + H+ (R01431, EC 1.1.1.21). Catalysed by aldehyde reductase: 114352465, 114353317, 114361442, 114362328.
* D-Xylose => D-Xylonolactone. D-Xylose + NADP+ <=> D-Xylonolactone + NADPH + H+ (R01430, EC 1.1.1.179). Catalysed by dihydrodiol dehydrogenase / D-xylose 1-dehydrogenase (NADP): 114351674, 114351913, 114357580.
* D-Xylose <=> D-Xylulose (R01432, EC 5.3.1.5). Catalysed by xylose isomerase: 114350797, 114358548.
* D-Ribulose 5-phosphate <=> D-Xylulose 5-phosphate (R01529, EC 5.1.3.1). Catalysed by ribulose-phosphate 3-epimerase: Rpe (114363997).
* D-Ribulose <=> D-Ribulose 5-phosphate. ATP + D-Ribulose <=> ADP + D-Ribulose 5-phosphate (R01526, EC 2.7.1.47). Catalysed by D-ribulokinase: 114355007.
* L-Arabitol <=> L-Arabinose. L-Arabitol + NAD+ <=> L-Arabinose + NADH + H+ (R01758, EC 1.1.1.21). Catalysed by aldehyde reductase: 114352465, 114353317, 114361442, 114362328.
* L-Arabitol <=> L-Arabinose. L-Arabitol + NADP+ <=> L-Arabinose + NADPH + H+ (R01759, EC 1.1.1.21). Catalysed by aldehyde reductase: 114352465, 114353317, 114361442, 114362328.
* D-Arabitol <=> D-Xylulose. D-Arabitol + NADP+ <=> D-Xylulose + NADPH + H+ (R07143, EC 1.1.1.287). Catalysed by D-arabinitol dehydrogenase (NADP+): 114365938.
* D-Arabitol <=> D-Ribulose. D-Arabitol + NADP+ <=> D-Ribulose + NADPH + H+ (R07144, EC 1.1.1.287). Catalysed by D-arabinitol dehydrogenase (NADP+): 114365938.

## Modules complete in this genome
* Glucuronate pathway (uronate pathway) (M00014)
